Kaladp0091s0012 targets
Kalanchoe laxiflora, PlantRegMap

Method: promoter scan with the factor's binding motif, no further support

Genes with the motif in their promoter (580):
Kaladp0001s0008 Kaladp0001s0066 Kaladp0001s0136 Kaladp0001s0155 Kaladp0001s0207 Kaladp0001s0221 Kaladp0001s0247 Kaladp0001s0308 Kaladp0001s0326 Kaladp0002s0003 Kaladp0002s0043 Kaladp0003s0019 Kaladp0003s0040 Kaladp0003s0041 Kaladp0006s0046 Kaladp0006s0047 Kaladp0006s0102 Kaladp0006s0111 Kaladp0007s0085 Kaladp0008s0072 Kaladp0008s0093 Kaladp0008s0098 Kaladp0008s0217 Kaladp0008s0246 Kaladp0008s0278
Kaladp0008s0295 Kaladp0008s0301 Kaladp0008s0311 Kaladp0008s0356 Kaladp0008s0371 Kaladp0008s0375 Kaladp0008s0388 Kaladp0008s0484 Kaladp0008s0582 Kaladp0008s0643 Kaladp0008s0652 Kaladp0008s0737 Kaladp0008s0811 Kaladp0008s0850 Kaladp0008s0866 Kaladp0008s0878 Kaladp0008s0913 Kaladp0008s0914 Kaladp0009s0016 Kaladp0009s0066 Kaladp0009s0067 Kaladp0010s0024 Kaladp0010s0025 Kaladp0010s0084 Kaladp0010s0115
Kaladp0010s0170 Kaladp0010s0200 Kaladp0011s0101 Kaladp0011s0226 Kaladp0011s0255 Kaladp0011s0329 Kaladp0011s0342 Kaladp0011s0344 Kaladp0011s0379 Kaladp0011s0380 Kaladp0011s0415 Kaladp0011s0424 Kaladp0011s0428 Kaladp0011s0569 Kaladp0011s0640 Kaladp0011s0651 Kaladp0011s0718 Kaladp0011s0776 Kaladp0011s0787 Kaladp0011s0963 Kaladp0011s0983 Kaladp0011s1222 Kaladp0011s1252 Kaladp0012s0043 Kaladp0012s0104
Kaladp0012s0106 Kaladp0014s0014 Kaladp0014s0040 Kaladp0015s0138 Kaladp0015s0139 Kaladp0016s0108 Kaladp0016s0153 Kaladp0016s0188 Kaladp0016s0202 Kaladp0016s0206 Kaladp0016s0238 Kaladp0016s0257 Kaladp0016s0260 Kaladp0018s0022 Kaladp0018s0104 Kaladp0018s0171 Kaladp0018s0228 Kaladp0018s0299 Kaladp0019s0004 Kaladp0019s0060 Kaladp0020s0024 Kaladp0020s0063 Kaladp0020s0156 Kaladp0020s0160 Kaladp0020s0204
Kaladp0020s0205 Kaladp0021s0021 Kaladp0021s0063 Kaladp0022s0052 Kaladp0022s0078 Kaladp0022s0127 Kaladp0022s0147 Kaladp0022s0215 Kaladp0022s0235 Kaladp0024s0060 Kaladp0024s0097 Kaladp0024s0123 Kaladp0024s0151 Kaladp0024s0294 Kaladp0024s0479 Kaladp0024s0493 Kaladp0024s0496 Kaladp0024s0529 Kaladp0024s0819 Kaladp0024s0857 Kaladp0024s0875 Kaladp0024s0932 Kaladp0024s0969 Kaladp0026s0072 Kaladp0026s0126
Kaladp0026s0133 Kaladp0026s0152 Kaladp0027s0030 Kaladp0027s0085 Kaladp0027s0086 Kaladp0028s0088 Kaladp0029s0009 Kaladp0029s0121 Kaladp0029s0156 Kaladp0030s0023 Kaladp0030s0070 Kaladp0030s0081 Kaladp0030s0126 Kaladp0032s0142 Kaladp0032s0180 Kaladp0032s0271 Kaladp0032s0313 Kaladp0032s0398 Kaladp0032s0445 Kaladp0033s0057 Kaladp0033s0059 Kaladp0033s0242 Kaladp0034s0018 Kaladp0034s0035 Kaladp0034s0046
Kaladp0034s0055 Kaladp0034s0069 Kaladp0034s0078 Kaladp0034s0116 Kaladp0034s0133 Kaladp0034s0179 Kaladp0034s0187 Kaladp0034s0188 Kaladp0034s0200 Kaladp0034s0213 Kaladp0034s0214 Kaladp0034s0240 Kaladp0035s0029 Kaladp0035s0062 Kaladp0036s0054 Kaladp0036s0063 Kaladp0036s0083 Kaladp0036s0101 Kaladp0036s0146 Kaladp0036s0185 Kaladp0036s0279 Kaladp0036s0282 Kaladp0036s0293 Kaladp0036s0294 Kaladp0037s0027
Kaladp0037s0080 Kaladp0037s0155 Kaladp0037s0194 Kaladp0037s0208 Kaladp0037s0211 Kaladp0037s0336 Kaladp0037s0349 Kaladp0037s0355 Kaladp0037s0390 Kaladp0037s0422 Kaladp0037s0424 Kaladp0037s0432 Kaladp0037s0453 Kaladp0038s0063 Kaladp0038s0095 Kaladp0038s0109 Kaladp0039s0010 Kaladp0039s0080 Kaladp0039s0109 Kaladp0039s0122 Kaladp0039s0126 Kaladp0039s0212 Kaladp0039s0267 Kaladp0039s0271 Kaladp0039s0346
Kaladp0039s0364 Kaladp0039s0372 Kaladp0039s0393 Kaladp0039s0447 Kaladp0039s0542 Kaladp0039s0658 Kaladp0039s0705 Kaladp0039s0731 Kaladp0040s0023 Kaladp0040s0026 Kaladp0040s0081 Kaladp0040s0141 Kaladp0040s0282 Kaladp0040s0286 Kaladp0040s0304 Kaladp0040s0309 Kaladp0040s0442 Kaladp0040s0508 Kaladp0040s0512 Kaladp0040s0515 Kaladp0040s0573 Kaladp0040s0580 Kaladp0040s0587 Kaladp0040s0688 Kaladp0040s0694
Kaladp0041s0007 Kaladp0042s0094 Kaladp0042s0185 Kaladp0043s0022 Kaladp0043s0103 Kaladp0043s0121 Kaladp0043s0123 Kaladp0043s0151 Kaladp0043s0178 Kaladp0043s0179 Kaladp0043s0210 Kaladp0044s0050 Kaladp0044s0097 Kaladp0045s0025 Kaladp0045s0030 Kaladp0045s0031 Kaladp0045s0104 Kaladp0045s0166 Kaladp0045s0206 Kaladp0045s0273 Kaladp0045s0360 Kaladp0045s0532 Kaladp0045s0533 Kaladp0046s0104 Kaladp0046s0169
Kaladp0046s0210 Kaladp0046s0263 Kaladp0046s0331 Kaladp0047s0044 Kaladp0047s0173 Kaladp0047s0176 Kaladp0047s0219 Kaladp0047s0241 Kaladp0048s0003 Kaladp0048s0086 Kaladp0048s0234 Kaladp0048s0235 Kaladp0048s0421 Kaladp0048s0422 Kaladp0048s0492 Kaladp0048s0515 Kaladp0048s0636 Kaladp0048s0654 Kaladp0048s0737 Kaladp0048s0823 Kaladp0048s0849 Kaladp0048s0872 Kaladp0048s0904 Kaladp0048s0925 Kaladp0048s0971
Kaladp0049s0035 Kaladp0050s0038 Kaladp0050s0099 Kaladp0050s0118 Kaladp0050s0120 Kaladp0050s0129 Kaladp0050s0141 Kaladp0050s0174 Kaladp0050s0236 Kaladp0050s0277 Kaladp0052s0018 Kaladp0053s0057 Kaladp0053s0079 Kaladp0053s0216 Kaladp0053s0218 Kaladp0053s0273 Kaladp0053s0291 Kaladp0053s0295 Kaladp0053s0306 Kaladp0053s0349 Kaladp0053s0395 Kaladp0053s0396 Kaladp0053s0439 Kaladp0053s0475 Kaladp0053s0517
Kaladp0053s0518 Kaladp0055s0012 Kaladp0055s0022 Kaladp0055s0058 Kaladp0055s0112 Kaladp0055s0125 Kaladp0055s0211 Kaladp0055s0270 Kaladp0055s0300 Kaladp0055s0350 Kaladp0055s0467 Kaladp0055s0473 Kaladp0055s0515 Kaladp0056s0110 Kaladp0056s0112 Kaladp0056s0121 Kaladp0057s0005 Kaladp0057s0006 Kaladp0057s0108 Kaladp0057s0143 Kaladp0058s0044 Kaladp0058s0068 Kaladp0058s0104 Kaladp0058s0215 Kaladp0058s0258
Kaladp0058s0329 Kaladp0058s0399 Kaladp0058s0530 Kaladp0058s0597 Kaladp0058s0606 Kaladp0058s0629 Kaladp0059s0010 Kaladp0059s0029 Kaladp0059s0121 Kaladp0059s0190 Kaladp0059s0214 Kaladp0059s0236 Kaladp0059s0348 Kaladp0059s0354 Kaladp0060s0088 Kaladp0060s0215 Kaladp0060s0223 Kaladp0060s0271 Kaladp0060s0340 Kaladp0060s0341 Kaladp0060s0397 Kaladp0060s0414 Kaladp0060s0461 Kaladp0060s0503 Kaladp0061s0009
Kaladp0061s0071 Kaladp0061s0098 Kaladp0061s0099 Kaladp0061s0130 Kaladp0061s0154 Kaladp0062s0005 Kaladp0062s0014 Kaladp0062s0053 Kaladp0062s0087 Kaladp0062s0104 Kaladp0062s0124 Kaladp0062s0127 Kaladp0062s0149 Kaladp0062s0170 Kaladp0063s0014 Kaladp0064s0077 Kaladp0067s0033 Kaladp0067s0044 Kaladp0067s0050 Kaladp0067s0063 Kaladp0067s0090 Kaladp0067s0159 Kaladp0067s0197 Kaladp0067s0220 Kaladp0067s0273
Kaladp0068s0059 Kaladp0068s0090 Kaladp0068s0095 Kaladp0068s0179 Kaladp0068s0180 Kaladp0068s0264 Kaladp0068s0278 Kaladp0068s0290 Kaladp0069s0098 Kaladp0069s0104 Kaladp0070s0004 Kaladp0070s0140 Kaladp0070s0146 Kaladp0071s0015 Kaladp0071s0021 Kaladp0071s0045 Kaladp0071s0097 Kaladp0071s0242 Kaladp0071s0256 Kaladp0071s0321 Kaladp0071s0340 Kaladp0071s0396 Kaladp0071s0425 Kaladp0071s0436 Kaladp0071s0475
Kaladp0072s0048 Kaladp0073s0025 Kaladp0073s0027 Kaladp0073s0029 Kaladp0073s0043 Kaladp0073s0116 Kaladp0073s0141 Kaladp0074s0055 Kaladp0076s0083 Kaladp0076s0089 Kaladp0076s0099 Kaladp0076s0113 Kaladp0076s0146 Kaladp0076s0205 Kaladp0076s0221 Kaladp0076s0230 Kaladp0076s0235 Kaladp0076s0425 Kaladp0079s0056 Kaladp0079s0104 Kaladp0079s0138 Kaladp0079s0150 Kaladp0079s0151 Kaladp0079s0167 Kaladp0080s0029
Kaladp0080s0079 Kaladp0081s0047 Kaladp0081s0051 Kaladp0081s0052 Kaladp0081s0065 Kaladp0081s0229 Kaladp0081s0288 Kaladp0081s0300 Kaladp0081s0304 Kaladp0081s0370 Kaladp0082s0075 Kaladp0082s0115 Kaladp0082s0206 Kaladp0083s0009 Kaladp0083s0081 Kaladp0084s0077 Kaladp0084s0099 Kaladp0084s0101 Kaladp0085s0006 Kaladp0085s0018 Kaladp0085s0026 Kaladp0085s0058 Kaladp0085s0078 Kaladp0085s0112 Kaladp0086s0066
Kaladp0087s0184 Kaladp0088s0036 Kaladp0089s0038 Kaladp0089s0112 Kaladp0089s0126 Kaladp0091s0013 Kaladp0091s0165 Kaladp0092s0016 Kaladp0092s0051 Kaladp0092s0053 Kaladp0092s0106 Kaladp0092s0231 Kaladp0093s0018 Kaladp0093s0099 Kaladp0093s0119 Kaladp0095s0096 Kaladp0095s0121 Kaladp0095s0136 Kaladp0095s0149 Kaladp0095s0215 Kaladp0095s0281 Kaladp0095s0298 Kaladp0095s0299 Kaladp0095s0358 Kaladp0095s0359
Kaladp0095s0509 Kaladp0095s0531 Kaladp0095s0576 Kaladp0095s0647 Kaladp0095s0733 Kaladp0095s0793 Kaladp0095s0821 Kaladp0096s0034 Kaladp0096s0087 Kaladp0098s0010 Kaladp0098s0011 Kaladp0098s0043 Kaladp0098s0105 Kaladp0098s0112 Kaladp0098s0164 Kaladp0098s0190 Kaladp0099s0025 Kaladp0099s0112 Kaladp0099s0123 Kaladp0099s0129 Kaladp0100s0002 Kaladp0100s0023 Kaladp0100s0027 Kaladp0101s0080 Kaladp0101s0105
Kaladp0101s0307 Kaladp0101s0312 Kaladp0102s0009 Kaladp0102s0037 Kaladp0102s0150 Kaladp0131s0042 Kaladp0172s0032 Kaladp0173s0001 Kaladp0177s0002 Kaladp0188s0003 Kaladp0192s0033 Kaladp0230s0001 Kaladp0272s0002 Kaladp0337s0006 Kaladp0370s0001 Kaladp0403s0006 Kaladp0403s0009 Kaladp0418s0002 Kaladp0418s0025 Kaladp0424s0009 Kaladp0427s0010 Kaladp0427s0021 Kaladp0442s0014 Kaladp0472s0030 Kaladp0476s0003
Kaladp0480s0004 Kaladp0489s0003 Kaladp0496s0005 Kaladp0515s0041 Kaladp0515s0063 Kaladp0515s0092 Kaladp0515s0125 Kaladp0515s0147 Kaladp0515s0222 Kaladp0550s0010 Kaladp0550s0063 Kaladp0566s0005 Kaladp0582s0001 Kaladp0610s0012 Kaladp0630s0007 Kaladp0630s0048 Kaladp0630s0071 Kaladp0666s0032 Kaladp0674s0035 Kaladp0674s0066 Kaladp0701s0002 Kaladp0712s0001 Kaladp0722s0002 Kaladp0746s0002 Kaladp0748s0029
Kaladp0764s0001 Kaladp0779s0001 Kaladp0809s0131 Kaladp0822s0018 Kaladp0839s0009 Kaladp0840s0015 Kaladp0840s0031 Kaladp0840s0039 Kaladp0865s0005 Kaladp0867s0012 Kaladp0867s0026 Kaladp0867s0049 Kaladp0878s0046 Kaladp0964s0008 Kaladp0978s0002 Kaladp0979s0009 Kaladp0996s0012 Kaladp1006s0015 Kaladp1006s0022 Kaladp1006s0031 Kaladp1128s0003 Kaladp1183s0001 Kaladp1205s0005 Kaladp1260s0001 Kaladp1303s0003
Kaladp1319s0004 Kaladp1319s0015 Kaladp1324s0018 Kaladp1324s0019 Kaladp1324s0036
